Organism: Grantiella picta. Proteins placed by automatic annotation (unreviewed entries).

Sub-pathway: AMP from IMP
Step 1 of 2: adenylosuccinate synthase (EC 6.3.4.4). Genes: Adss (GRAPIC_R08205, A0A7K6E3B9), Adssl1a (GRAPIC_R06541, A0A7K6EDU2)
  IMP + L-aspartate + GTP = N(6)-(1,2-dicarboxyethyl)-AMP + GDP + phosphate + 2 H(+) [RHEA:15753]
Step 2 of 2: adenylosuccinate lyase (EC 4.3.2.2). Genes: Adsl (GRAPIC_R03205, A0A7K6EZ05)
  N(6)-(1,2-dicarboxyethyl)-AMP = fumarate + AMP [RHEA:16853]
  (2S)-2-[5-amino-1-(5-phospho-beta-D-ribosyl)imidazole-4-carboxamido]succinate = 5-amino-1-(5-phospho-beta-D-ribosyl)imidazole-4-carboxamide + fumarate [RHEA:23920]

Pathway: AMP biosynthesis via de novo pathway (purine metabolism) in Grantiella picta.
